D-ribose degradation in Dracunculus medinensis

Class: Carbohydrate metabolism. Proteins placed by automatic annotation (unreviewed entries).

Sub-pathway: D-ribose 5-phosphate from beta-D-ribopyranose
Step 2 of 2: ribokinase (EC 2.7.1.15). Genes: DME_LOCUS1277 (A0A0N4UGK8)
  D-ribose + ATP = D-ribose 5-phosphate + ADP + H(+) [RHEA:13697]
